DTDP-L-rhamnose biosynthesis in Luteimonas marina

Class: Carbohydrate biosynthesis. Proteins placed by automatic annotation (unreviewed entries).

Member: dTDP-4-dehydrorhamnose 3,5-epimerase (EC 5.1.3.13). Genes: rfbC (FQY83_14395, A0A5C5TWI6)
  dTDP-4-dehydro-6-deoxy-alpha-D-glucose = dTDP-4-dehydro-beta-L-rhamnose [RHEA:16969]
Member: dTDP-4-dehydrorhamnose reductase (EC 1.1.1.133). Genes: rfbD (FQY83_14390, A0A5C5TZ26)
  dTDP-beta-L-rhamnose + NADP(+) = dTDP-4-dehydro-beta-L-rhamnose + NADPH + H(+) [RHEA:21796]
